Organism: Gossypium hirsutum
Source: MapMan bin assignment (PLAZA 5.0)

Component (4):
Gohir.A04G064200, Gohir.A09G138400, Gohir.D04G101600, Gohir.D09G136200

Component (1):
Gohir.D04G136300

MapMan bin: Nucleotide metabolism > purines > catabolism > NSH1-NSH2 nucleoside hydrolase heterodimer
Identifier: 6.1.5.3
Parent bin: Nucleotide metabolism > purines > catabolism
Child terms with annotated genes: Nucleotide metabolism > purines > catabolism > NSH1-NSH2 nucleoside hydrolase heterodimer > component NSH1 (4); Nucleotide metabolism > purines > catabolism > NSH1-NSH2 nucleoside hydrolase heterodimer > component NSH2 (1)
